# Vesicle trafficking > post-Golgi trafficking > clathrin coated vesicle (CCV) machinery > AP-5 cargo adaptor complex

Organism: Triticum dicoccoides
Source: MapMan bin assignment (PLAZA 5.0)

Vesicle trafficking > post-Golgi trafficking > clathrin coated vesicle (CCV) machinery > AP-5 cargo adaptor complex > large subunit zeta (AP5Z) (1):
TRIDC2AG066950

Vesicle trafficking > post-Golgi trafficking > clathrin coated vesicle (CCV) machinery > AP-5 cargo adaptor complex > large subunit beta (AP5B) (2):
TRIDC6AG060920, TRIDC6BG071780

Vesicle trafficking > post-Golgi trafficking > clathrin coated vesicle (CCV) machinery > AP-5 cargo adaptor complex > medium subunit mu (AP5M) (2):
- LOC119300286 (AP-5 complex subunit mu-like)
- LOC119307920 (AP-5 complex subunit mu-like)

Identifier: 22.3.1.6
Parent bin: Vesicle trafficking > post-Golgi trafficking > clathrin coated vesicle (CCV) machinery
Child terms with annotated genes: Vesicle trafficking > post-Golgi trafficking > clathrin coated vesicle (CCV) machinery > AP-5 cargo adaptor complex > large subunit zeta (AP5Z) (1); Vesicle trafficking > post-Golgi trafficking > clathrin coated vesicle (CCV) machinery > AP-5 cargo adaptor complex > large subunit beta (AP5B) (2); Vesicle trafficking > post-Golgi trafficking > clathrin coated vesicle (CCV) machinery > AP-5 cargo adaptor complex > medium subunit mu (AP5M) (2)
